Predicted complex BRF2-HCST-RADIL-RTTN
Organism: Homo sapiens
Complex Portal accession: CPX-22005

Components:
- RTTN (Rotatin, UniProt Q86VV8)
- RADIL (Ras-associating and dilute domain-containing protein, UniProt Q96JH8)
- BRF2 (Transcription factor IIIB 50 kDa subunit, UniProt Q9HAW0)
- HCST (Hematopoietic cell signal transducer, UniProt Q9UBK5)

hu.MAP: huMAP3_01329.1
Evidence: machine learning method evidence used in automatic assertion (ECO:0008004)